Isopentenyl diphosphate biosynthesis via mevalonate pathway in Colletotrichum salicis

Class: Isoprenoid biosynthesis. Proteins placed by automatic annotation (unreviewed entries).

Sub-pathway: isopentenyl diphosphate from (R)-mevalonate
Step 1 of 3: mevalonate kinase (EC 2.7.1.36). Genes: CSAL01_06175 (A0A135UPP4)
  (R)-mevalonate + ATP = (R)-5-phosphomevalonate + ADP + H(+) [RHEA:17065]
Step 2 of 3: phosphomevalonate kinase (EC 2.7.4.2). Genes: CSAL01_08154 (A0A135RN63)
  (R)-5-phosphomevalonate + ATP = (R)-5-diphosphomevalonate + ADP [RHEA:16341]
Step 3 of 3: diphosphomevalonate decarboxylase (EC 4.1.1.33). Genes: CSAL01_05796 (A0A135SNW6)
  (R)-5-diphosphomevalonate + ATP = isopentenyl diphosphate + ADP + CO2 + phosphate [RHEA:23732]

Not placed at a step:
Other members. Genes: CSAL01_00324 (A0A135RTG2)
